# Photosynthesis > calvin cycle > ribulose-1,5-bisphosphat carboxylase/oxygenase (RuBisCo) activity > RuBisCo assembly > auxiliary co-chaperone (CPN10)

Organism: Allium sativum
Source: MapMan bin assignment (PLAZA 5.0)

Genes assigned to this bin (1):
- Asa2G01039

Identifier: 1.2.1.2.3
Parent bin: Photosynthesis > calvin cycle > ribulose-1,5-bisphosphat carboxylase/oxygenase (RuBisCo) activity > RuBisCo assembly
